Bcas3
Organism: Rattus norvegicus (translated from human by orthology)
Identifier: A0A8I6GK77

Regulation collected from pathway and interaction resources:
1. Signalling regulators without a cited paper, each activates Bcas3: Mta1 [Wang]
2. E2f4 regulates transcription of Bcas3 [HTRIdb; PMID 17531812]
3. Foxa1 regulates transcription of Bcas3 [PAZAR, ReMap, DoRothEA confidence B; PMID 21572391]
4. Foxp3 regulates transcription of Bcas3 [HTRIdb; PMID 20554955]
5. Gata3 induces transcription of Bcas3 [IntAct, PAZAR, ReMap, DoRothEA confidence A; PMID 26028330]
6. Mta1 induces transcription of Bcas3 [ExTRI, TRRUST; PMID 16617102]
7. Mta3 induces transcription of Bcas3 [IntAct; PMID 26028330]
8. Binding partners, no direction known: A6IYM3 [HINT, IntAct; PMID 33961781, 31515488]